Organism: Homo sapiens

Components:
1. ACOT11 (Acyl-coenzyme A thioesterase 11, UniProt Q8WXI4)
2. ACOT12 (Acetyl-coenzyme A thioesterase, UniProt Q8WYK0)

hu.MAP: huMAP3_11783.1
Evidence: machine learning method evidence used in automatic assertion (ECO:0008004)

Complex: Predicted complex ACOT11-ACOT12
Complex Portal accession: CPX-21397